Pathway: Glutathione metabolism - Campylobacter geochelonis
KEGG pathway cgeo00480
Organism: Campylobacter geochelonis (Prokaryotes > Bacteria > Campylobacterota > Campylobacter)
Projected from a reference pathway through KEGG orthologs, so not all of it need apply to this organism.
Class: Metabolism > Metabolism of other amino acids

Reactions
- Cys-Gly => Glycine + L-Cysteine. Cys-Gly + H2O <=> L-Cysteine + Glycine (R00899, EC 3.4.11.1, 3.4.13.-). Catalysed by leucyl aminopeptidase: CGEO_1353; dipeptidase D: pepD (CGEO_0760).
- R-S-Cysteinylglycine => S-Substituted L-cysteine + Glycine. R-S-Cysteinylglycine + H2O <=> S-Substituted L-cysteine + Glycine (R04951, EC 3.4.11.1, 3.4.13.-). Catalysed by leucyl aminopeptidase: CGEO_1353; dipeptidase D: pepD.
- NADP+ => NADPH. Isocitrate + NADP+ <=> 2-Oxoglutarate + CO2 + NADPH + H+ (R00267, EC 1.1.1.42). Catalysed by isocitrate dehydrogenase: icd (CGEO_1033).

Other genes on the map
- [EC:3.4.13.-]
